EMBL GEMs Domibacillus tundrae PAMC 80007: Purine and Pyrimidine Biosynthesis
Organism: Domibacillus tundrae PAMC 80007
18 reactions and 18 genes.
The model file names no subsystems; reactions are grouped by the subsystem or pathway that their identifiers have in BiGG, VMH, KEGG or MetaCyc, so a group may be only a fragment of its pathway.

- L-Aspartate + GTP + IMP => N6-(1,2-Dicarboxyethyl)-AMP + GDP + 2 H+ + Phosphate in the cytosol. Adenylosuccinate synthase (EC 6.3.4.4), encoded by WP_046180625.1.
- N6-(1,2-Dicarboxyethyl)-AMP <=> AMP + Fumarate in the cytosol. Adenylsuccinate lyase (EC 4.3.2.2), encoded by WP_046180189.1.
- (S)-2-[5-Amino-1-(5-phospho-D-ribosyl)imidazole-4-carboxamido]succinate <=> 5-Amino-1-(5-Phospho-D-ribosyl)imidazole-4-carboxamide + Fumarate in the cytosol. Adenylosuccinate lyase (EC 4.3.2.2), encoded by WP_046180189.1.
- 10-Formyltetrahydrofolate + 5-Amino-1-(5-Phospho-D-ribosyl)imidazole-4-carboxamide <=> 5-Formamido-1-(5-phospho-D-ribosyl)imidazole-4-carboxamide + 5,6,7,8-Tetrahydrofolate in the cytosol. Phosphoribosylaminoimidazolecarboxamide formyltransferase (EC 2.1.2.3), encoded by WP_046180197.1.
- 10-Formyltetrahydrofolate + N1-(5-Phospho-D-ribosyl)glycinamide <=> N2-Formyl-N1-(5-phospho-D-ribosyl)glycinamide + H+ + 5,6,7,8-Tetrahydrofolate in the cytosol. Phosphoribosylglycinamide formyltransferase (EC 2.1.2.2), encoded by WP_046180196.1.
- L-Aspartate + Carbamoyl phosphate => N-Carbamoyl-L-aspartate + H+ + Phosphate in the cytosol. Aspartate carbamoyltransferase (EC 2.1.3.2), encoded by WP_046179923.1.
- (S)-Dihydroorotate + H2O <=> N-Carbamoyl-L-aspartate + H+ in the cytosol. Dihydroorotase (EC 3.5.2.3), encoded by WP_046179628.1.
- ATP + L-Glutamine + H2O + UTP => ADP + CTP + L-Glutamate + 2 H+ + Phosphate in the cytosol. CTP synthase (glutamine) (EC 6.3.4.2), encoded by WP_046179062.1.
- (S)-Dihydroorotate + O2 => Hydrogen peroxide + Orotate in the cytosol. Dihydoorotic acid dehydrogenase  irreversible (EC 1.3.99.11), encoded by WP_046179624.1 and WP_046179625.1.
- Orotidine 5'-phosphate + Diphosphate <=> Orotate + 5-Phospho-alpha-D-ribose 1-diphosphate in the cytosol. Orotate phosphoribosyltransferase (EC 2.4.2.10), encoded by WP_046179622.1.
- L-Glutamine + H2O + 5-Phospho-alpha-D-ribose 1-diphosphate => L-Glutamate + Diphosphate + 5-Phospho-beta-D-ribosylamine in the cytosol. Glutamine phosphoribosyldiphosphate amidotransferase (EC 2.4.2.14), encoded by WP_046180194.1.
- ATP + Glycine + 5-Phospho-beta-D-ribosylamine <=> ADP + N1-(5-Phospho-D-ribosyl)glycinamide + H+ + Phosphate in the cytosol. Phosphoribosylglycinamide synthase (EC 6.3.4.13), encoded by WP_046180198.1.
- ATP + Formate + N1-(5-Phospho-D-ribosyl)glycinamide => ADP + N2-Formyl-N1-(5-phospho-D-ribosyl)glycinamide + H+ + Phosphate in the cytosol. GAR transformylase-T (EC 2.1.2.-), encoded by WP_046180294.1.
- H2O + IMP + NAD+ => H+ + NADH + Xanthosine 5'-phosphate in the cytosol. IMP dehydrogenase (EC 1.1.1.205), encoded by WP_046181167.1.
- ATP + L-Glutamine + H2O + Xanthosine 5'-phosphate => AMP + L-Glutamate + GMP + 2 H+ + Diphosphate in the cytosol. GMP synthase (EC 6.3.5.2), encoded by WP_046180181.1.
- DATP + GMP <=> DADP + GDP in the cytosol. Guanylate kinase  GMPdATP (EC 2.7.4.8), encoded by WP_046181066.1.
- H+ + Orotidine 5'-phosphate => CO2 + UMP in the cytosol. Orotidine-5'-phosphate decarboxylase (EC 4.1.1.23), encoded by WP_046179623.1.
- 5-amino-1-(5-phospho-D-ribosyl)imidazole-4-carboxylate + L-Aspartate + ATP => (S)-2-[5-Amino-1-(5-phospho-D-ribosyl)imidazole-4-carboxamido]succinate + ADP + H+ + Phosphate in the cytosol. Phosphoribosylaminoimidazolesuccinocarboxamide synthase (EC 6.3.2.6), encoded by WP_046180190.1.

Genes: WP_046180189.1, WP_046180625.1, WP_046180197.1, WP_046179923.1, WP_046179062.1, WP_046179624.1, WP_046179625.1, WP_046179628.1, WP_046180196.1, WP_046180294.1, WP_046181066.1, WP_046180194.1, WP_046180181.1, WP_046181167.1, WP_046179623.1, WP_046179622.1, WP_046180198.1, WP_046180190.1